Cell Envelope Biosynthesis in Fimbriimonas ginsengisoli Gsoil 348
Subsystem of EMBL GEMs Fimbriimonas ginsengisoli Gsoil 348, a genome-scale metabolic model of Fimbriimonas ginsengisoli Gsoil 348. It holds 114 reactions and 44 genes.
The model file names no subsystems; reactions are grouped by the subsystem or pathway that their identifiers have in BiGG, VMH, KEGG or MetaCyc, so a group may be only a fragment of its pathway.

reaction | equation | compartment | EC | gene rule | PMID
3OAR40: 3-oxoacyl-[acyl-carrier-protein] reductase (n-C4:0) | Acetoacetyl-ACP + H+ + NADPH <=> (3R)-3-Hydroxyacyl-[acyl-carrier protein] + NADP+ | cytosol | 1.1.1.100 | WP_025226549.1 or WP_025229740.1 or WP_038473018.1 | -
3HAD40: 3-hydroxyacyl-[acyl-carrier-protein] dehydratase (n-C4:0) | (3R)-3-Hydroxyacyl-[acyl-carrier protein] => But-2-enoyl-[acyl-carrier protein] + H2O | cytosol | 4.2.1.58 | WP_025225787.1 | -
EAR40x: Enoyl-[acyl-carrier-protein] reductase (NADH) (n-C4:0) | But-2-enoyl-[acyl-carrier protein] + H+ + NADH => Butyryl-ACP (n-C4:0ACP) + NAD+ | cytosol | 2.3.1.- | WP_025225804.1 or WP_025229608.1 | -
3OAS60: 3-oxoacyl-[acyl-carrier-protein] synthase (n-C6:0) | Butyryl-ACP (n-C4:0ACP) + H+ + Malonyl-[acyl-carrier protein] => 3-Oxohexanoyl-[acyl-carrier protein] + Acyl carrier protein + CO2 | cytosol | 2.3.1.86 | WP_025225832.1 or WP_025226575.1 | -
3OAR60: 3-oxoacyl-[acyl-carrier-protein] reductase (n-C6:0) | 3-Oxohexanoyl-[acyl-carrier protein] + H+ + NADPH <=> (R)-3-Hydroxyhexanoyl-[acyl-carrier protein] + NADP+ | cytosol | 2.3.1.86 | WP_025226549.1 or WP_025229740.1 or WP_038473018.1 | -
3HAD60: 3-hydroxyacyl-[acyl-carrier-protein] dehydratase (n-C6:0) | (R)-3-Hydroxyhexanoyl-[acyl-carrier protein] => H2O + Trans-Hex-2-enoyl-[acyl-carrier protein] | cytosol | 4.2.1.59 | WP_025225787.1 | -
EAR60x: Enoyl-[acyl-carrier-protein] reductase (NADH) (n-C6:0) | H+ + NADH + Trans-Hex-2-enoyl-[acyl-carrier protein] => Hexanoyl-ACP (n-C6:0ACP) + NAD+ | cytosol | 2.3.1.- | WP_025225804.1 or WP_025229608.1 | -
3OAS80: 3-oxoacyl-[acyl-carrier-protein] synthase (n-C8:0) | H+ + Hexanoyl-ACP (n-C6:0ACP) + Malonyl-[acyl-carrier protein] => 3-Oxooctanoyl-[acyl-carrier protein] + Acyl carrier protein + CO2 | cytosol | 2.3.1.86 | WP_025225832.1 or WP_025226575.1 | -
3OAR80: 3-oxoacyl-[acyl-carrier-protein] reductase (n-C8:0) | 3-Oxooctanoyl-[acyl-carrier protein] + H+ + NADPH <=> (R)-3-Hydroxyoctanoyl-[acyl-carrier protein] + NADP+ | cytosol | 2.3.1.86 | WP_025226549.1 or WP_025229740.1 or WP_038473018.1 | -
3HAD80: 3-hydroxyacyl-[acyl-carrier-protein] dehydratase (n-C8:0) | (R)-3-Hydroxyoctanoyl-[acyl-carrier protein] => H2O + Trans-Oct-2-enoyl-[acyl-carrier protein] | cytosol | 4.2.1.59 | WP_025225787.1 | -
EAR80x: Enoyl-[acyl-carrier-protein] reductase (NADH) (n-C8:0) | H+ + NADH + Trans-Oct-2-enoyl-[acyl-carrier protein] => NAD+ + Octanoyl-ACP (n-C8:0ACP) | cytosol | 2.3.1.- | WP_025225804.1 or WP_025229608.1 | -
3OAS100: 3-oxoacyl-[acyl-carrier-protein] synthase (n-C10:0) | H+ + Malonyl-[acyl-carrier protein] + Octanoyl-ACP (n-C8:0ACP) => 3-Oxodecanoyl-[acyl-carrier protein] + Acyl carrier protein + CO2 | cytosol | 2.3.1.86 | WP_025225832.1 or WP_025226575.1 | -
3OAR100: 3-oxoacyl-[acyl-carrier-protein] reductase (n-C10:0) | 3-Oxodecanoyl-[acyl-carrier protein] + H+ + NADPH <=> (R)-3-Hydroxydecanoyl-[acyl-carrier protein] + NADP+ | cytosol | 2.3.1.86 | WP_025226549.1 or WP_025229740.1 or WP_038473018.1 | -
3HAD100: 3-hydroxyacyl-[acyl-carrier-protein] dehydratase (n-C10:0) | (R)-3-Hydroxydecanoyl-[acyl-carrier protein] => H2O + Trans-Dec-2-enoyl-[acyl-carrier protein] | cytosol | 4.2.1.59 | WP_025225787.1 | -
EAR100x: Enoyl-[acyl-carrier-protein] reductase (NADH) (n-C10:0) | H+ + NADH + Trans-Dec-2-enoyl-[acyl-carrier protein] => Decanoyl-ACP (n-C10:0ACP) + NAD+ | cytosol | 2.3.1.- | WP_025225804.1 or WP_025229608.1 | -
3OAS120: 3-oxoacyl-[acyl-carrier-protein] synthase (n-C12:0) | Decanoyl-ACP (n-C10:0ACP) + H+ + Malonyl-[acyl-carrier protein] => 3-Oxododecanoyl-[acyl-carrier protein] + Acyl carrier protein + CO2 | cytosol | 2.3.1.86 | WP_025225832.1 or WP_025226575.1 | -
3OAR120: 3-oxoacyl-[acyl-carrier-protein] reductase (n-C12:0) | 3-Oxododecanoyl-[acyl-carrier protein] + H+ + NADPH <=> (R)-3-Hydroxydodecanoyl-[acyl-carrier protein] + NADP+ | cytosol | 2.3.1.86 | WP_025226549.1 or WP_025229740.1 or WP_038473018.1 | -
3HAD120: 3-hydroxyacyl-[acyl-carrier-protein] dehydratase (n-C12:0) | (R)-3-Hydroxydodecanoyl-[acyl-carrier protein] => H2O + Trans-Dodec-2-enoyl-[acyl-carrier protein] | cytosol | 4.2.1.59 | WP_025225787.1 | -
EAR120x: Enoyl-[acyl-carrier-protein] reductase (NADH) (n-C12:0) | H+ + NADH + Trans-Dodec-2-enoyl-[acyl-carrier protein] => Dodecanoyl-ACP (n-C12:0ACP) + NAD+ | cytosol | 2.3.1.- | WP_025225804.1 or WP_025229608.1 | -
3OAS140: 3-oxoacyl-[acyl-carrier-protein] synthase (n-C14:0) | Dodecanoyl-ACP (n-C12:0ACP) + H+ + Malonyl-[acyl-carrier protein] => 3-Oxotetradecanoyl-[acyl-carrier protein] + Acyl carrier protein + CO2 | cytosol | 2.3.1.86 | WP_025225832.1 or WP_025226575.1 | -
3OAR140: 3-oxoacyl-[acyl-carrier-protein] reductase (n-C14:0) | 3-Oxotetradecanoyl-[acyl-carrier protein] + H+ + NADPH <=> (R)-3-Hydroxytetradecanoyl-[acyl-carrier protein] + NADP+ | cytosol | 2.3.1.86 | WP_025226549.1 or WP_025229740.1 or WP_038473018.1 | -
3HAD140: 3-hydroxyacyl-[acyl-carrier-protein] dehydratase (n-C14:0) | (R)-3-Hydroxytetradecanoyl-[acyl-carrier protein] => H2O + Trans-Tetradec-2-enoyl-[acyl-carrier protein] | cytosol | 4.2.1.59 | WP_025225787.1 | -
EAR140x: Enoyl-[acyl-carrier-protein] reductase (NADH) (n-C14:0) | H+ + NADH + Trans-Tetradec-2-enoyl-[acyl-carrier protein] => Myristoyl-ACP (n-C14:0ACP) + NAD+ | cytosol | 2.3.1.- | WP_025225804.1 or WP_025229608.1 | -
3OAS160: 3-oxoacyl-[acyl-carrier-protein] synthase (n-C16:0) | H+ + Malonyl-[acyl-carrier protein] + Myristoyl-ACP (n-C14:0ACP) => 3-Oxohexadecanoyl-[acyl-carrier protein] + Acyl carrier protein + CO2 | cytosol | 2.3.1.86 | WP_025225832.1 or WP_025226575.1 | -
3OAR160: 3-oxoacyl-[acyl-carrier-protein] reductase (n-C16:0) | 3-Oxohexadecanoyl-[acyl-carrier protein] + H+ + NADPH <=> R-3-hydroxypalmitoyl-[acyl-carrier protein] + NADP+ | cytosol | 2.3.1.86 | WP_025226549.1 or WP_025229740.1 or WP_038473018.1 | -
3HAD160: 3-hydroxyacyl-[acyl-carrier-protein] dehydratase (n-C16:0) | R-3-hydroxypalmitoyl-[acyl-carrier protein] => H2O + Trans-Hexadec-2-enoyl-[acyl-carrier protein] | cytosol | 4.2.1.59 | WP_025225787.1 | -
EAR160x: Enoyl-[acyl-carrier-protein] reductase (NADH) (n-C16:0) | H+ + NADH + Trans-Hexadec-2-enoyl-[acyl-carrier protein] => NAD+ + Palmitoyl-ACP (n-C16:0ACP) | cytosol | 1.3.1.9 | WP_025225804.1 or WP_025229608.1 | -
3OAS180: 3-oxoacyl-[acyl-carrier-protein] synthase (n-C18:0) | H+ + Malonyl-[acyl-carrier protein] + Palmitoyl-ACP (n-C16:0ACP) => 3-Oxooctadecanoyl-[acyl-carrier protein] + Acyl carrier protein + CO2 | cytosol | 2.3.1.41 | WP_025225832.1 or WP_025226575.1 | -
3OAR180: 3-oxoacyl-[acyl-carrier-protein] reductase (n-C18:0) | 3-Oxooctadecanoyl-[acyl-carrier protein] + H+ + NADPH <=> (R)-3-Hydroxyoctadecanoyl-[acyl-carrier protein] + NADP+ | cytosol | 1.1.1.100 | WP_025226549.1 or WP_025229740.1 or WP_038473018.1 | -
3HAD180: 3-hydroxyacyl-[acyl-carrier-protein] dehydratase (n-C18:0) | (R)-3-Hydroxyoctadecanoyl-[acyl-carrier protein] => H2O + Trans-octadec-2-enoyl-[acyl-carrier protein] | cytosol | 4.2.1.61 | WP_025225787.1 | -
EAR180x: Enoyl-[acyl-carrier-protein] reductase (NADH) (n-C18:0) | H+ + NADH + Trans-octadec-2-enoyl-[acyl-carrier protein] => NAD+ + Octadecanoyl-ACP (n-C18:0ACP) | cytosol | 1.3.1.9 | WP_025225804.1 or WP_025229608.1 | -
EAR180y: Enoyl-[acyl-carrier-protein] reductase (NADPH) (n-C18:0) | H+ + NADPH + Trans-octadec-2-enoyl-[acyl-carrier protein] => NADP+ + Octadecanoyl-ACP (n-C18:0ACP) | cytosol | 1.3.1.10 | WP_025225804.1 | -
AACPS1: Acyl-[acyl-carrier-protein] synthetase (n-C14:0) | Acyl carrier protein + ATP + Tetradecanoate (n-C14:0) => AMP + Myristoyl-ACP (n-C14:0ACP) + Diphosphate | cytosol | 6.2.1.20 | - | -
FA140ACPHi: Fatty-acyl-ACP hydrolase | H2O + Myristoyl-ACP (n-C14:0ACP) => Acyl carrier protein + H+ + Tetradecanoate (n-C14:0) | cytosol | 3.1.2.14 | WP_025225763.1 | -
AACPS2: Acyl-[acyl-carrier-protein] synthetase  (n-C14:1) | Acyl carrier protein + ATP + Tetradecenoate (n-C14:1) => AMP + Diphosphate + Cis-tetradec-7-enoyl-[acyl-carrier protein] (n-C14:1) | cytosol | 6.2.1.20 | - | -
3OAS161: 3-oxoacyl-[acyl-carrier-protein] synthase (n-C16:1) | H+ + Malonyl-[acyl-carrier protein] + Cis-tetradec-7-enoyl-[acyl-carrier protein] (n-C14:1) => 3-oxo-cis-palm-9-eoyl-[acyl-carrier protein] + Acyl carrier protein + CO2 | cytosol | 2.3.1.41 | WP_025225832.1 or WP_025226575.1 | -
3OAR161: 3-oxoacyl-[acyl-carrier-protein] reductase (n-C16:1) | 3-oxo-cis-palm-9-eoyl-[acyl-carrier protein] + H+ + NADPH => (R)-3-hydroxy-cis-palm-9-eoyl-[acyl-carrier protein] + NADP+ | cytosol | 1.1.1.100 | WP_025226549.1 or WP_025229740.1 or WP_038473018.1 | -
3HAD161: 3-hydroxyacyl-[acyl-carrier-protein] dehydratase (n-C16:1) | (R)-3-hydroxy-cis-palm-9-eoyl-[acyl-carrier protein] => H2O + Trans-3-cis-9-palmitoleoyl-[acyl-carrier protein] | cytosol | 4.2.1.61 | WP_025225787.1 | -
EAR161x: Enoyl-[acyl-carrier-protein] reductase (NADH) (n-C16:1) | H+ + NADH + Trans-3-cis-9-palmitoleoyl-[acyl-carrier protein] => Cis-hexadec-9-enoyl-[acyl-carrier protein] (n-C16:1) + NAD+ | cytosol | 1.3.1.9 | WP_025225804.1 or WP_025229608.1 | -
3OAS181: 3-oxoacyl-[acyl-carrier-protein] synthase (n-C18:1) | H+ + Cis-hexadec-9-enoyl-[acyl-carrier protein] (n-C16:1) + Malonyl-[acyl-carrier protein] => 3-oxo-cis-vacc-11-enoyl-[acyl-carrier protein] + Acyl carrier protein + CO2 | cytosol | 2.3.1.179 | WP_025225832.1 or WP_025226575.1 | -
3OAR181: 3-oxoacyl-[acyl-carrier-protein] reductase (n-C18:1) | 3-oxo-cis-vacc-11-enoyl-[acyl-carrier protein] + H+ + NADPH => (R)-3-hydroxy-cis-vacc-11-enoyl-[acyl-carrier protein] + NADP+ | cytosol | 1.1.1.100 | WP_025226549.1 or WP_025229740.1 or WP_038473018.1 | -
3HAD181: 3-hydroxyacyl-[acyl-carrier-protein] dehydratase (n-C18:1) | (R)-3-hydroxy-cis-vacc-11-enoyl-[acyl-carrier protein] => H2O + Trans-3-cis-11-vacceoyl-[acyl-carrier protein] | cytosol | 4.2.1.61 | WP_025225787.1 | -
EAR181x: Enoyl-[acyl-carrier-protein] reductase (NADH) (n-C18:1) | H+ + NADH + Trans-3-cis-11-vacceoyl-[acyl-carrier protein] => NAD+ + Cis-octadec-11-enoyl-[acyl-carrier protein] (n-C18:1) | cytosol | 1.3.1.9 | WP_025225804.1 or WP_025229608.1 | -
EAR181y: Enoyl-[acyl-carrier-protein] reductase (NADPH) (n-C18:1) | H+ + NADPH + Trans-3-cis-11-vacceoyl-[acyl-carrier protein] => NADP+ + Cis-octadec-11-enoyl-[acyl-carrier protein] (n-C18:1) | cytosol | 1.3.1.10 | WP_025225804.1 | -
AACPS3: Acyl-[acyl-carrier-protein] synthetase  (n-C16:0) | Acyl carrier protein + ATP + Hexadecanoate (n-C16:0) => AMP + Palmitoyl-ACP (n-C16:0ACP) + Diphosphate | cytosol | 6.2.1.20 | - | -
FA160ACPHi: Fatty-acyl-ACP hydrolase | H2O + Palmitoyl-ACP (n-C16:0ACP) => Acyl carrier protein + H+ + Hexadecanoate (n-C16:0) | cytosol | 3.1.2.14 | WP_025225763.1 | -
AACPS4: Acyl-[acyl-carrier-protein] synthetase  (n-C16:1) | Acyl carrier protein + ATP + Hexadecenoate (n-C16:1) => AMP + Cis-hexadec-9-enoyl-[acyl-carrier protein] (n-C16:1) + Diphosphate | cytosol | - | - | -
FA161ACPHi: Fatty-acyl-ACP hydrolase | H2O + Cis-hexadec-9-enoyl-[acyl-carrier protein] (n-C16:1) => Acyl carrier protein + H+ + Hexadecenoate (n-C16:1) | cytosol | 3.1.2.14 | WP_025225763.1 | -
AACPS5: Acyl-[acyl-carrier-protein] synthetase  (n-C18:1) | Acyl carrier protein + ATP + Octadecenoate (n-C18:1) => AMP + Cis-octadec-11-enoyl-[acyl-carrier protein] (n-C18:1) + Diphosphate | cytosol | - | - | -
AACPS7: Acyl-[acyl-carrier-protein] synthetase  (n-C12:0) | Acyl carrier protein + ATP + Dodecanoate (n-C12:0) => AMP + Dodecanoyl-ACP (n-C12:0ACP) + Diphosphate | cytosol | 6.2.1. | - | -
FA120ACPHi: Fatty-acyl-ACP hydrolase | Dodecanoyl-ACP (n-C12:0ACP) + H2O => Acyl carrier protein + Dodecanoate (n-C12:0) + H+ | cytosol | 3.1.2.21 | WP_025225763.1 | -
AACPS9: Acyl-[acyl-carrier-protein] synthetase  (n-C8:0) | Acyl carrier protein + ATP + Octanoate (n-C8:0) => AMP + Octanoyl-ACP (n-C8:0ACP) + Diphosphate | cytosol | 6.2.1. | - | -
FA80ACPHi: Fatty-acyl-ACP hydrolase | H2O + Octanoyl-ACP (n-C8:0ACP) => Acyl carrier protein + H+ + Octanoate (n-C8:0) | cytosol | 3.1.2.21 | WP_025225763.1 | -
EAR161y: Enoyl-[acyl-carrier-protein] reductase (NADPH) (n-C16:1) | H+ + NADPH + Trans-3-cis-9-palmitoleoyl-[acyl-carrier protein] => Cis-hexadec-9-enoyl-[acyl-carrier protein] (n-C16:1) + NADP+ | cytosol | 1.3.1.10 | WP_025225804.1 | -
FA141ACPHi: Fatty-acyl-ACP hydrolase | H2O + Cis-tetradec-7-enoyl-[acyl-carrier protein] (n-C14:1) => Acyl carrier protein + H+ + Tetradecenoate (n-C14:1) | cytosol | 3.1.2.14 | WP_025225763.1 | -
EAR160y: Enoyl-[acyl-carrier-protein] reductase (NADPH) (n-C16:0) | H+ + NADPH + Trans-Hexadec-2-enoyl-[acyl-carrier protein] => NADP+ + Palmitoyl-ACP (n-C16:0ACP) | cytosol | 1.3.1.10 | WP_025225804.1 | -
EAR140y: Enoyl-[acyl-carrier-protein] reductase (NADPH) (n-C14:0) | H+ + NADPH + Trans-Tetradec-2-enoyl-[acyl-carrier protein] => Myristoyl-ACP (n-C14:0ACP) + NADP+ | cytosol | 2.3.1.86 | WP_025225804.1 | -
EAR120y: Enoyl-[acyl-carrier-protein] reductase (NADPH) (n-C12:0) | H+ + NADPH + Trans-Dodec-2-enoyl-[acyl-carrier protein] => Dodecanoyl-ACP (n-C12:0ACP) + NADP+ | cytosol | 2.3.1.86 | WP_025225804.1 | -
EAR100y: Enoyl-[acyl-carrier-protein] reductase (NADPH) (n-C10:0) | H+ + NADPH + Trans-Dec-2-enoyl-[acyl-carrier protein] => Decanoyl-ACP (n-C10:0ACP) + NADP+ | cytosol | 2.3.1.86 | WP_025225804.1 | -
T2DECAI: Trans-2-decenoyl-ACP isomerase | Trans-Dec-2-enoyl-[acyl-carrier protein] <=> Cis-dec-3-enoyl-[acyl-carrier protein] (n-C10:1) | cytosol | - | WP_025225787.1 | -
3OAS121: 3-oxoacyl-[acyl-carrier-protein] synthase (n-C12:1) | Cis-dec-3-enoyl-[acyl-carrier protein] (n-C10:1) + H+ + Malonyl-[acyl-carrier protein] => 3-oxo-cis-dodec-5-enoyl-[acyl-carrier protein] + Acyl carrier protein + CO2 | cytosol | 2.3.1.41 | WP_025225832.1 or WP_025226575.1 | -
3OAR121: 3-oxoacyl-[acyl-carrier-protein] reductase (n-C12:1) | 3-oxo-cis-dodec-5-enoyl-[acyl-carrier protein] + H+ + NADPH => (R)-3-hydroxy-cis-dodec-5-enoyl-[acyl-carrier protein] + NADP+ | cytosol | 1.1.1.100 | WP_025226549.1 or WP_025229740.1 or WP_038473018.1 | -
3HAD121: 3-hydroxyacyl-[acyl-carrier-protein] dehydratase (n-C12:1) | (R)-3-hydroxy-cis-dodec-5-enoyl-[acyl-carrier protein] => H2O + Trans-3-cis-5-dodecenoyl-[acyl-carrier protein] | cytosol | 4.2.1.61 | WP_025225787.1 | -
EAR121x: Enoyl-[acyl-carrier-protein] reductase (NADH) (n-C12:1) | H+ + NADH + Trans-3-cis-5-dodecenoyl-[acyl-carrier protein] => Cis-dodec-5-enoyl-[acyl-carrier protein] (n-C12:1) + NAD+ | cytosol | 1.3.1.9 | WP_025225804.1 or WP_025229608.1 | -
3OAS141: 3-oxoacyl-[acyl-carrier-protein] synthase (n-C14:1) | Cis-dodec-5-enoyl-[acyl-carrier protein] (n-C12:1) + H+ + Malonyl-[acyl-carrier protein] => 3-oxo-cis-myristol-7-eoyl-[acyl-carrier protein] + Acyl carrier protein + CO2 | cytosol | 2.3.1.41 | WP_025225832.1 or WP_025226575.1 | -
3OAR141: 3-oxoacyl-[acyl-carrier-protein] reductase (n-C14:1) | 3-oxo-cis-myristol-7-eoyl-[acyl-carrier protein] + H+ + NADPH => (R)-3-hydroxy-cis-myristol-7-eoyl-[acyl-carrier protein] + NADP+ | cytosol | 1.1.1.100 | WP_025226549.1 or WP_025229740.1 or WP_038473018.1 | -
3HAD141: 3-hydroxyacyl-[acyl-carrier-protein] dehydratase (n-C14:1) | (R)-3-hydroxy-cis-myristol-7-eoyl-[acyl-carrier protein] => H2O + Trans-3-cis-7-myristoleoyl-[acyl-carrier protein] | cytosol | 4.2.1.61 | WP_025225787.1 | -
EAR141x: Enoyl-[acyl-carrier-protein] reductase (NADH) (n-C14:1) | H+ + NADH + Trans-3-cis-7-myristoleoyl-[acyl-carrier protein] => NAD+ + Cis-tetradec-7-enoyl-[acyl-carrier protein] (n-C14:1) | cytosol | 1.3.1.9 | WP_025225804.1 or WP_025229608.1 | -
EAR141y: Enoyl-[acyl-carrier-protein] reductase (NADPH) (n-C14:1) | H+ + NADPH + Trans-3-cis-7-myristoleoyl-[acyl-carrier protein] => NADP+ + Cis-tetradec-7-enoyl-[acyl-carrier protein] (n-C14:1) | cytosol | 1.3.1.10 | WP_025225804.1 | -
EAR121y: Enoyl-[acyl-carrier-protein] reductase (NADPH) (n-C12:1) | H+ + NADPH + Trans-3-cis-5-dodecenoyl-[acyl-carrier protein] => Cis-dodec-5-enoyl-[acyl-carrier protein] (n-C12:1) + NADP+ | cytosol | 1.3.1.10 | WP_025225804.1 | -
EAR80y: Enoyl-[acyl-carrier-protein] reductase (NADPH) (n-C8:0) | H+ + NADPH + Trans-Oct-2-enoyl-[acyl-carrier protein] => NADP+ + Octanoyl-ACP (n-C8:0ACP) | cytosol | 2.3.1.86 | WP_025225804.1 | -
EAR60y: Enoyl-[acyl-carrier-protein] reductase (NADPH) (n-C6:0) | H+ + NADPH + Trans-Hex-2-enoyl-[acyl-carrier protein] => Hexanoyl-ACP (n-C6:0ACP) + NADP+ | cytosol | 2.3.1.86 | WP_025225804.1 | -
EAR40y: Enoyl-[acyl-carrier-protein] reductase (NADPH) (n-C4:0) | But-2-enoyl-[acyl-carrier protein] + H+ + NADPH => Butyryl-ACP (n-C4:0ACP) + NADP+ | cytosol | 2.3.1.86 | WP_025225804.1 | -
ALAALAr: D-alanine-D-alanine ligase (reversible) | 2 D-Alanine + ATP <=> ADP + D-Alanyl-D-alanine + H+ + Phosphate | cytosol | 6.3.2.4 | WP_025227986.1 | -
UGMDDS: UDP-N-acetylmuramoyl-L-alanyl-D-glutamyl-meso-2,6-diaminopimeloyl-D-alanyl-D-alanine synthetase | D-Alanyl-D-alanine + ATP + UDP-N-acetylmuramoyl-L-alanyl-D-gamma-glutamyl-meso-2,6-diaminopimelate => ADP + H+ + Phosphate + UDP-N-acetylmuramoyl-L-alanyl-D-glutamyl-meso-2,6-diaminopimeloyl-D-alanyl-D-alanine | cytosol | 6.3.2.10 | WP_084179700.1 | -
PAPPT3: Phospho-N-acetylmuramoyl-pentapeptide-transferase (meso-2,6-diaminopimelate) | Undecaprenyl phosphate + UDP-N-acetylmuramoyl-L-alanyl-D-glutamyl-meso-2,6-diaminopimeloyl-D-alanyl-D-alanine => Undecaprenyl-diphospho-N-acetylmuramoyl-L-alanyl-D-glutamyl-meso-2,6-diaminopimeloyl-D-alanyl-D-alanine + UMP | cytosol | 2.7.8.13 | WP_025227981.1 | -
UAGPT3: UDP-N-acetylglucosamine-N-acetylmuramyl-(pentapeptide)pyrophosphoryl-undecaprenol N-acetylglucosamine transferase | UDP-N-acetyl-D-glucosamine + Undecaprenyl-diphospho-N-acetylmuramoyl-L-alanyl-D-glutamyl-meso-2,6-diaminopimeloyl-D-alanyl-D-alanine => H+ + Undecaprenyl-diphospho-N-acetylmuramoyl-(N-acetylglucosamine)-L-ala-D-glu-meso-2,6-diaminopimeloyl-D-ala-D-ala + UDP | cytosol | 2.4.1.227 | WP_025227984.1 | -
UAAGMDt: PBP substrate translocator | Undecaprenyl-diphospho-N-acetylmuramoyl-(N-acetylglucosamine)-L-ala-D-glu-meso-2,6-diaminopimeloyl-D-ala-D-ala [cytosol] <=> Undecaprenyl-diphospho-N-acetylmuramoyl-(N-acetylglucosamine)-L-ala-D-glu-meso-2,6-diaminopimeloyl-D-ala-D-ala [extracellular space] | several | - | WP_025227988.1 | -
ETHAAL: Ethanolamine ammonia-lyase | Ethanolamine => Acetaldehyde + Ammonium | cytosol | 4.3.1.7 | WP_025228916.1 and WP_052548044.1 | -
FACOAE140: Fatty-acid-CoA thioesterase (tetradecanoate) | H2O + Tetradecanoyl-CoA (n-C14:0CoA) => CoA + H+ + Tetradecanoate (n-C14:0) | cytosol | 3.1.2.2 | WP_084179840.1 | -
FACOAE160: Fatty-acid-CoA thioesterase (hexadecanoate) | H2O + Palmitoyl-CoA (n-C16:0CoA) => CoA + H+ + Hexadecanoate (n-C16:0) | cytosol | 3.1.2.22 | WP_084179840.1 | -
FACOAE181: Fatty-acid-CoA thioesterase (octadecenoate) | H2O + Octadecenoyl-CoA (n-C18:1CoA) => CoA + H+ + Octadecenoate (n-C18:1) | cytosol | - | - | -
FACOAE80: Fatty-acid-CoA thioesterase (octanoate) | H2O + Octanoyl-CoA (n-C8:0CoA) => CoA + H+ + Octanoate (n-C8:0) | cytosol | - | - | -
FACOAL120t2pp: Fatty-acid-CoA ligase (dodecanoate transport via vectoral Co-A coupling) | ATP [cytosol] + CoA [cytosol] + Dodecanoate (n-C12:0) [periplasm] + H+ [periplasm] => AMP [cytosol] + Dodecanoyl-CoA (n-C12:0CoA) [cytosol] + H+ [cytosol] + Diphosphate [cytosol] | several | - | - | -
FACOAL161t2pp: Fatty-acid-CoA ligase (hexadecenoate transport via vectoral Co-A coupling) | ATP [cytosol] + CoA [cytosol] + H+ [periplasm] + Hexadecenoate (n-C16:1) [periplasm] => AMP [cytosol] + H+ [cytosol] + Hexadecenoyl-CoA (n-C16:1CoA) [cytosol] + Diphosphate [cytosol] | several | - | - | -
FACOAE161: Fatty-acid-CoA thioesterase (hexadecenoate) | H2O + Hexadecenoyl-CoA (n-C16:1CoA) => CoA + H+ + Hexadecenoate (n-C16:1) | cytosol | - | WP_084179840.1 | -
FACOAL180t2pp: Fatty-acid-CoA ligase (octadecanoate transport via vectoral Co-A coupling) | ATP [cytosol] + CoA [cytosol] + H+ [periplasm] + Octadecanoate (n-C18:0) [periplasm] => AMP [cytosol] + H+ [cytosol] + Diphosphate [cytosol] + Stearoyl-CoA (n-C18:0CoA) [cytosol] | several | - | - | -
FACOAL60t2pp: Fatty-acid-CoA ligase (hexanoate transport via vectoral Co-A coupling) | ATP [cytosol] + CoA [cytosol] + H+ [periplasm] + Hexanoate (n-C6:0) [periplasm] => AMP [cytosol] + H+ [cytosol] + Hexanoyl-CoA (n-C6:0CoA) [cytosol] + Diphosphate [cytosol] | several | - | - | -
G1PACT: Glucosamine-1-phosphate N-acetyltransferase | Acetyl-CoA + D-Glucosamine 1-phosphate => N-Acetyl-D-glucosamine 1-phosphate + CoA + H+ | cytosol | 2.3.1.157 | WP_025228089.1 or WP_025229407.1 | -
UAGDP: UDP-N-acetylglucosamine diphosphorylase | N-Acetyl-D-glucosamine 1-phosphate + H+ + UTP => Diphosphate + UDP-N-acetyl-D-glucosamine | cytosol | 2.7.7.23 | WP_025228089.1 or WP_025229407.1 | -
UAGCVT: UDP-N-acetylglucosamine 1-carboxyvinyltransferase | Phosphoenolpyruvate + UDP-N-acetyl-D-glucosamine => Phosphate + UDP-N-acetyl-3-O-(1-carboxyvinyl)-D-glucosamine | cytosol | 2.5.1.7 | WP_025228477.1 | -
UAPGR: UDP-N-acetylenolpyruvoylglucosamine reductase | H+ + NADPH + UDP-N-acetyl-3-O-(1-carboxyvinyl)-D-glucosamine => NADP+ + UDP-N-acetylmuramate | cytosol | 1.3.1.98 | WP_025229039.1 | -
UAMAS: UDP-N-acetylmuramoyl-L-alanine synthetase | L-Alanine + ATP + UDP-N-acetylmuramate => ADP + H+ + Phosphate + UDP-N-acetylmuramoyl-L-alanine | cytosol | 6.3.2.8 | WP_084179698.1 | -
UAMAGS: UDP-N-acetylmuramoyl-L-alanyl-D-glutamate synthetase | ATP + D-Glutamate + UDP-N-acetylmuramoyl-L-alanine => ADP + H+ + Phosphate + UDP-N-acetylmuramoyl-L-alanyl-D-glutamate | cytosol | 6.3.2.9 | WP_052547950.1 | -
UAAGDS: UDP-N-acetylmuramoyl-L-alanyl-D-glutamyl-meso-2,6-diaminopimelate synthetase | Meso-2,6-Diaminoheptanedioate + ATP + UDP-N-acetylmuramoyl-L-alanyl-D-glutamate => ADP + H+ + Phosphate + UDP-N-acetylmuramoyl-L-alanyl-D-gamma-glutamyl-meso-2,6-diaminopimelate | cytosol | 6.3.2.13 | WP_084179702.1 | -
G1PTT: Glucose-1-phosphate thymidylyltransferase | DTTP + D-Glucose 1-phosphate + H+ => DTDPglucose + Diphosphate | cytosol | 2.7.7.24 | WP_025225388.1 or WP_025228374.1 | -
TDPGDH: DTDPglucose 4,6-dehydratase | DTDPglucose => DTDP-4-dehydro-6-deoxy-D-glucose + H2O | cytosol | 4.2.1.46 | WP_025225389.1 or WP_025226633.1 or WP_025227561.1 or WP_025228375.1 or WP_025229408.1 | -
TDPDRE: DTDP-4-dehydrorhamnose 3,5-epimerase | DTDP-4-dehydro-6-deoxy-D-glucose => DTDP-4-dehydro-6-deoxy-L-mannose | cytosol | 5.1.3.13 | WP_025225387.1 | -
TDPDRR: DTDP-4-dehydrorhamnose reductase | DTDP-4-dehydro-6-deoxy-L-mannose + H+ + NADPH => DTDP-L-rhamnose + NADP+ | cytosol | 1.1.1.133 | WP_038472401.1 | -
GALUi: UTP-glucose-1-phosphate uridylyltransferase (irreversible) | D-Glucose 1-phosphate + H+ + UTP => Diphosphate + UDPglucose | cytosol | 2.7.7.9 | WP_025227194.1 or WP_084179682.1 | -
UDPGD: UDPglucose 6-dehydrogenase | H2O + 2 NAD+ + UDPglucose => 3 H+ + 2 NADH + UDP-D-glucuronate | cytosol | 1.1.1.22 | WP_025229365.1 | -
GF6PTA: Glutamine-fructose-6-phosphate transaminase | D-Fructose 6-phosphate + L-Glutamine => D-Glucosamine 6-phosphate + L-Glutamate | cytosol | 2.6.1.16 | WP_084179387.1 or WP_084179816.1 | -
PGAMT: Phosphoglucosamine mutase | D-Glucosamine 1-phosphate <=> D-Glucosamine 6-phosphate | cytosol | 5.4.2.10 | WP_025228295.1 | -
GLUR: Glutamate racemase | D-Glutamate <=> L-Glutamate | cytosol | 5.1.1.3 | WP_038473467.1 | -
MAN1PT2: Mannose-1-phosphate guanylyltransferase (GDP) | GDP + H+ + D-Mannose 1-phosphate => GDP-D-mannose + Phosphate | cytosol | 2.7.7.22 | WP_025229407.1 or WP_084178819.1 | -
GDPMNH: GDP-mannose mannosyl hydrolase | GDP-D-mannose + H2O => GDP + H+ + D-Mannose | cytosol | - | - | -
MDDCP1ex: Murein D,D-carboxypeptidase (murein5px4p) (periplasm) | H2O + Two disacharide linked murein units, pentapeptide crosslinked tetrapeptide (A2pm->D-ala) (middle of chain) => D-Alanine + Two disacharide linked murein units, tetrapeptide corsslinked tetrapeptide (A2pm->D-ala) (middle of chain) | extracellular space | 3.4.16.4 | WP_025229108.1 | -
MDDCP2ex: Murein D,D-carboxypeptidase (murein5px4px4p) (periplasm) | H2O + Three disacharide linked murein units (pentapeptide crosslinked tetrapeptide (A2pm->D-ala) tetrapeptide corsslinked tetrapeptide (A2pm->D-ala)) (middle of chain) => D-Alanine + Three disacharide linked murein units (tetrapeptide crosslinked tetrapeptide (A2pm->D-ala) & tetrapeptide corsslinked tetrapeptide (A2pm->D-ala)) (middle of chain) | extracellular space | 3.4.16.4 | WP_025229108.1 | -
MDDCP3ex: Murein D,D-carboxypeptidase (murein5p5p) (periplasm) | H2O + Two linked disacharide pentapeptide murein units (uncrosslinked, middle of chain) => D-Alanine + Two linked disacharide pentapeptide and tetrapeptide murein units (uncrosslinked, middle of chain) | extracellular space | 3.4.16.4 | WP_025229108.1 | -
MDDCP4ex: Murein D,D-carboxypeptidase (murein5p4p) (periplasm) | H2O + Two linked disacharide pentapeptide and tetrapeptide murein units (uncrosslinked, middle of chain) => D-Alanine + Two linked disacharide tetrapeptide murein units (uncrosslinked, middle of chain) | extracellular space | 3.4.16.4 | WP_025229108.1 | -
MDDCP5ex: Murein D,D-carboxypeptidase (murein5p3p) (periplasm) | H2O + Two linked disacharide pentapeptide and tripeptide murein units (uncrosslinked, middle of chain) => D-Alanine + Two linked disacharide tetrapeptide and tripeptide murein units (uncrosslinked, middle of chain) | extracellular space | 3.4.16.4 | WP_025229108.1 | -
MI1PP: Myo-inositol 1-phosphatase | H2O + 1D-myo-Inositol 1-phosphate => Myo-Inositol + Phosphate | cytosol | 3.1.3.25 | - | -
UDCPDP: Undecaprenyl-diphosphatase | H2O + Undecaprenyl diphosphate => H+ + Phosphate + Undecaprenyl phosphate | cytosol | - | WP_025229485.1 or WP_025229649.1 | -
UPLA4NT: Undecaprenyl phosphate 4-amino-4-deoxy L-arabinose synthase | Undecaprenyl phosphate + Uridine 5''-diphospho-{beta}-4-deoxy-4-amino-L-arabinose => Undecaprenyl phosphate-4-amino-4-deoxy-L-arabinose + UDP | cytosol | - | - | -